Organism: Homo sapiens

Components:
1. PUS7L (Pseudouridylate synthase PUS7L, UniProt Q9H0K6)
2. EPS8L2 (Epidermal growth factor receptor kinase substrate 8-like protein 2, UniProt Q9H6S3)

hu.MAP: huMAP3_13008.1
Evidence: machine learning method evidence used in automatic assertion (ECO:0008004)

Complex: Predicted complex EPS8L2-PUS7L
Complex Portal accession: CPX-11118